DUMP biosynthesis in Brumimicrobium salinarum

Class: Pyrimidine metabolism. Proteins placed by automatic annotation (unreviewed entries).

Sub-pathway: dUMP from dCTP (dUTP route)
Step 2 of 2: dUTP diphosphatase (EC 3.6.1.23). Genes: dut (CW751_02330, A0A2I0R6G5)
  dUTP + H2O = dUMP + diphosphate + H(+) [RHEA:10248]
